D-ribose degradation in Planococcus halotolerans

Class: Carbohydrate metabolism. Proteins placed by automatic annotation (unreviewed entries).

Sub-pathway: D-ribose 5-phosphate from beta-D-ribopyranose
Step 1 of 2: D-ribose pyranase (EC 5.4.99.62). Genes: rbsD (DP120_10110, A0A365KXE4)
  beta-D-ribopyranose = beta-D-ribofuranose [RHEA:25432]
Step 2 of 2: ribokinase (EC 2.7.1.15). Genes: rbsK (DP120_10105, A0A365KXW3)
  D-ribose + ATP = D-ribose 5-phosphate + ADP + H(+) [RHEA:13697]
